MapMan bin: Cytoskeleton organisation
Species: Zostera marina
Database: MapMan bin assignment (PLAZA 5.0)
Identifier: 20
Child terms with annotated genes: Cytoskeleton organisation > microtubular network (99); Cytoskeleton organisation > microfilament network (105); Cytoskeleton organisation > actin and tubulin folding (28); Cytoskeleton organisation > nuclear dynamics (18); Cytoskeleton organisation > plastid movement (8); Cytoskeleton organisation > cytoskeleton-plasma membrane-cell wall interface (2); Cytoskeleton organisation > endoplasmic reticulum-cytoskeleton-plasma membrane interface (10)

Cytoskeleton organisation > microtubular network (99):
Zosma03g15690, Zosma01g06730, Zosma03g31290, Zosma05g33230, Zosma02g19540, Zosma01g31310, Zosma04g19690, Zosma03g33640, Zosma04g20810, Zosma02g21430, Zosma06g29730, Zosma05g31210, Zosma03g06490, Zosma02g25630, Zosma03g07440, Zosma06g27340, Zosma05g08130, Zosma03g01980, Zosma01g01200, Zosma04g15340, Zosma01g28450, Zosma03g33480, Zosma06g18640, Zosma03g00330, Zosma04g01300,
Zosma05g29650, Zosma05g02640, Zosma05g13400, Zosma01g35750, Zosma03g18100, Zosma03g25760, Zosma05g19320, Zosma01g05190, Zosma05g18620, Zosma05g11660, Zosma01g07230, Zosma01g24210, Zosma05g18470, Zosma06g00690, Zosma05g01350, Zosma04g24480, Zosma01g24140, Zosma01g02920, Zosma06g05540, Zosma06g24630, Zosma04g02030, Zosma05g08940, Zosma05g24130, Zosma05g23310, Zosma01g30740,
Zosma03g32330, Zosma01g17620, Zosma04g00570, Zosma03g31280, Zosma04g15040, Zosma01g21190, Zosma05g06280, Zosma01g00400, Zosma03g26210, Zosma02g02000, Zosma06g06620, Zosma01g27880, Zosma01g38080, Zosma04g25250, Zosma01g28200, Zosma01g05740, Zosma03g19730, Zosma06g27620, Zosma05g30440, Zosma04g19460, Zosma01g39990, Zosma04g21440, Zosma01g01580, Zosma06g23030, Zosma06g12160,
Zosma06g22530, Zosma04g23170, Zosma01g31170, Zosma05g32540, Zosma04g25740, Zosma04g25380, Zosma01g15990, Zosma03g17300, Zosma03g02700, Zosma05g22760, Zosma05g20890, Zosma02g04940, Zosma05g25430, Zosma03g24290, Zosma05g05180, Zosma04g05460, Zosma03g03650, Zosma06g23820, Zosma06g21770, Zosma01g28870, Zosma03g23300, Zosma06g13320, Zosma06g11070, Zosma03g35230

Cytoskeleton organisation > microfilament network (105):
Zosma01g00180, Zosma01g00700, Zosma01g00730, Zosma01g07500, Zosma01g09480, Zosma01g21840, Zosma01g24130, Zosma01g27520, Zosma01g29070, Zosma01g29860, Zosma01g34900, Zosma01g38990, Zosma01g39790, Zosma01g40070, Zosma02g00550, Zosma02g00560, Zosma02g05140, Zosma02g14240, Zosma02g16050, Zosma02g21910, Zosma02g22440, Zosma03g03130, Zosma03g05800, Zosma03g05940, Zosma03g07830,
Zosma03g08450, Zosma03g15890, Zosma03g16740, Zosma03g18910, Zosma03g19550, Zosma03g19710, Zosma03g21180, Zosma03g21230, Zosma03g27150, Zosma03g27480, Zosma03g28280, Zosma03g28300, Zosma03g30470, Zosma03g30610, Zosma03g31670, Zosma03g35430, Zosma03g36710, Zosma04g00410, Zosma04g01060, Zosma04g01610, Zosma04g03110, Zosma04g06210, Zosma04g06950, Zosma04g07900, Zosma04g15050,
Zosma04g20280, Zosma04g20640, Zosma04g21700, Zosma04g21730, Zosma04g23880, Zosma04g25850, Zosma04g26770, Zosma05g01330, Zosma05g02040, Zosma05g03040, Zosma05g03070, Zosma05g03190, Zosma05g03250, Zosma05g03610, Zosma05g08250, Zosma05g09100, Zosma05g11970, Zosma05g13870, Zosma05g14180, Zosma05g16930, Zosma05g20160, Zosma05g20550, Zosma05g21480, Zosma05g21620, Zosma05g22810,
Zosma05g24940, Zosma05g25920, Zosma05g27370, Zosma05g27510, Zosma05g28370, Zosma05g28500, Zosma05g28750, Zosma05g30080, Zosma05g31230, Zosma06g00170, Zosma06g02590, Zosma06g05080, Zosma06g06540, Zosma06g07980, Zosma06g08210, Zosma06g10730, Zosma06g11460, Zosma06g11470, Zosma06g12700, Zosma06g15560, Zosma06g17540, Zosma06g18200, Zosma06g19690, Zosma06g20920, Zosma06g22330,
Zosma06g23800, Zosma06g26440, Zosma06g28140, Zosma06g28590, Zosma06g30750

Cytoskeleton organisation > actin and tubulin folding (28):
- Zosma01g11080
- Zosma01g27330
- Zosma01g34510
- Zosma02g15020
- Zosma02g17410
- Zosma03g15480
- Zosma03g32250
- Zosma03g34100
- Zosma04g02290
- Zosma04g02560
- Zosma04g16970
- Zosma04g20010
- Zosma04g23500
- Zosma05g00440
- Zosma05g10300
- Zosma05g13080
- Zosma05g14970
- Zosma05g22690
- Zosma05g23160
- Zosma05g26800
- Zosma06g00410
- Zosma06g00490
- Zosma06g01390
- Zosma06g05730
- Zosma06g07490
- Zosma06g09620
- Zosma06g16990
- Zosma06g20520

Cytoskeleton organisation > nuclear dynamics (18):
Zosma01g37140 Zosma01g39460 Zosma02g04180 Zosma02g15700 Zosma02g17680 Zosma02g25330 Zosma02g25360 Zosma03g00240 Zosma03g00730 Zosma03g03940 Zosma03g08640 Zosma04g14430 Zosma04g18890 Zosma06g00530 Zosma06g02910 Zosma06g30720 Zosma1298g00030 Zosma213g00030

Cytoskeleton organisation > plastid movement (8):
Zosma03g35060, Zosma03g29510, Zosma01g11270, Zosma06g09000, Zosma03g27850, Zosma05g11990, Zosma01g07230, Zosma06g18030

Cytoskeleton organisation > cytoskeleton-plasma membrane-cell wall interface (2):
Zosma06g07870, Zosma06g11010

Cytoskeleton organisation > endoplasmic reticulum-cytoskeleton-plasma membrane interface (10):
- Zosma02g05670
- Zosma03g20350
- Zosma01g00090
- Zosma03g11590
- Zosma05g33790
- Zosma05g00040
- Zosma05g03250
- Zosma06g03680
- Zosma01g09860
- Zosma01g12510
